Pyrimidine degradation in Methanopyrus kandleri AV19

Genome GCF_000007185.1 (Euryarchaeota); 3 of 7 orthologous groups present.

- SsuD, Pyrimidine monooxygenase RutA (COG2141; EC 1.14.99.46): MK_RS02790 (WP_011018894.1, 349 aa)
  (1) uracil + FMNH2 + NADH + O2 = (Z)-3-ureidoacrylate + FMN + NAD(+) + H2O + H(+). (2) thymine + FMNH2 + NADH + O2 = (Z)-2-methylureidoacrylate + FMN + NAD(+) + H2O + H(+)
- PncA, Ureidoacrylate amidohydrolase (COG1335; EC 3.5.1.110): MK_RS02695 (WP_011018874.1, 177 aa)
  (1) (Z)-3-ureidoacrylate + H2O + H(+) = (Z)-3-aminoacrylate + NH4(+) + CO2. (2) (Z)-2-methylureidoacrylate + H2O + H(+) = (Z)-2-methylaminoacrylate + NH4(+) + CO2
- NfnB, Malonic semialdehyde reductase (COG0778; EC 1.1.1.298): MK_RS07960 (WP_011019858.1, 233 aa)
  3-hydroxypropanoate + NADP(+) = 3-oxopropanoate + NADPH + H(+)
Not found in this genome: RidA (COG0251), YdfG (COG4221), RutF (COG1853), UraA (COG2233)
